RNA processing > organelle machinery > ribonuclease activities > exoribonuclease (RNase R)
Phyllostachys edulis, MapMan bin assignment (PLAZA 5.0)

Identifier: 16.11.1.2
Parent bin: RNA processing > organelle machinery > ribonuclease activities

Genes assigned to this bin (3):
- PH02Gene51122
- PH02Gene33409
- PH02Gene04993
